Organism: Pseudoxanthomonas taiwanensis J19. Proteins placed by automatic annotation (unreviewed entries).

Sub-pathway: L-isoleucine from 2-oxobutanoate
Step 1 of 4: acetolactate synthase (EC 2.2.1.6). Genes: L613_000700000140 (A0A562D4V2)
  2 pyruvate + H(+) = (2S)-2-acetolactate + CO2 [RHEA:25249]
Step 2 of 4: ketol-acid reductoisomerase (NADP(+)) (EC 1.1.1.86); ketol-acid reductoisomerase [NAD(P)(+)] (EC 1.1.1.383). Genes: ilvC (L613_000700000150, A0A562D4S0)
  (2R)-2,3-dihydroxy-3-methylbutanoate + NADP(+) = (2S)-2-acetolactate + NADPH + H(+) [RHEA:22068]
  (2R,3R)-2,3-dihydroxy-3-methylpentanoate + NADP(+) = (S)-2-ethyl-2-hydroxy-3-oxobutanoate + NADPH + H(+) [RHEA:13493]
Step 3 of 4: dihydroxy-acid dehydratase (EC 4.2.1.9). Genes: ilvD (L613_000700000160, A0A562D4T9)
  (2R,3R)-2,3-dihydroxy-3-methylpentanoate = (S)-3-methyl-2-oxopentanoate + H2O [RHEA:27694]
  (2R)-2,3-dihydroxy-3-methylbutanoate = 3-methyl-2-oxobutanoate + H2O [RHEA:24809]

Pathway: L-isoleucine biosynthesis (amino-acid biosynthesis) in Pseudoxanthomonas taiwanensis J19.
